Organism: Solanum melongena
Source: PlantRegMap (part 1 of 2)
Method: promoter scan with the factor's binding motif, no further support

Genes with the motif in their promoter (1316):
Sme2.5_07047.1_g00002.1, Sme2.5_03748.1_g00005.1, Sme2.5_00529.1_g00016.1, Sme2.5_05794.1_g00002.1, Sme2.5_00515.1_g00012.1, Sme2.5_01503.1_g00003.1, Sme2.5_12938.1_g00001.1, Sme2.5_04645.1_g00002.1, Sme2.5_06083.1_g00010.1, Sme2.5_00015.1_g00022.1, Sme2.5_10108.1_g00002.1, Sme2.5_02047.1_g00009.1, Sme2.5_06152.1_g00002.1, Sme2.5_05573.1_g00001.1, Sme2.5_19739.1_g00002.1, Sme2.5_08823.1_g00002.1, Sme2.5_04384.1_g00002.1, Sme2.5_03273.1_g00002.1, Sme2.5_09397.1_g00003.1, Sme2.5_04267.1_g00005.1, Sme2.5_00983.1_g00005.1, Sme2.5_03405.1_g00006.1, Sme2.5_04145.1_g00001.1, Sme2.5_00280.1_g00005.1, Sme2.5_02470.1_g00007.1,
Sme2.5_02898.1_g00002.1, Sme2.5_04745.1_g00005.1, Sme2.5_24799.1_g00001.1, Sme2.5_00241.1_g00023.1, Sme2.5_01452.1_g00011.1, Sme2.5_09144.1_g00002.1, Sme2.5_02717.1_g00001.1, Sme2.5_03159.1_g00006.1, Sme2.5_04807.1_g00003.1, Sme2.5_04080.1_g00003.1, Sme2.5_05232.1_g00002.1, Sme2.5_14822.1_g00001.1, Sme2.5_00414.1_g00013.1, Sme2.5_05532.1_g00003.1, Sme2.5_01069.1_g00009.1, Sme2.5_17049.1_g00003.1, Sme2.5_03422.1_g00004.1, Sme2.5_01534.1_g00003.1, Sme2.5_00168.1_g00001.1, Sme2.5_02308.1_g00003.1, Sme2.5_29610.1_g00001.1, Sme2.5_00234.1_g00012.1, Sme2.5_01730.1_g00004.1, Sme2.5_00991.1_g00006.1, Sme2.5_00868.1_g00003.1,
Sme2.5_11988.1_g00001.1, Sme2.5_01653.1_g00006.1, Sme2.5_02127.1_g00003.1, Sme2.5_03027.1_g00014.1, Sme2.5_00658.1_g00009.1, Sme2.5_01740.1_g00002.1, Sme2.5_11588.1_g00001.1, Sme2.5_02043.1_g00004.1, Sme2.5_00927.1_g00002.1, Sme2.5_09789.1_g00002.1, Sme2.5_01596.1_g00008.1, Sme2.5_23367.1_g00001.1, Sme2.5_02192.1_g00009.1, Sme2.5_02633.1_g00006.1, Sme2.5_05446.1_g00006.1, Sme2.5_00899.1_g00003.1, Sme2.5_15089.1_g00001.1, Sme2.5_01936.1_g00006.1, Sme2.5_07767.1_g00002.1, Sme2.5_00413.1_g00011.1, Sme2.5_16153.1_g00002.1, Sme2.5_13507.1_g00002.1, Sme2.5_00442.1_g00017.1, Sme2.5_01441.1_g00014.1, Sme2.5_21838.1_g00003.1,
Sme2.5_04916.1_g00007.1, Sme2.5_01264.1_g00009.1, Sme2.5_02598.1_g00001.1, Sme2.5_09345.1_g00002.1, Sme2.5_01583.1_g00013.1, Sme2.5_01075.1_g00001.1, Sme2.5_07845.1_g00001.1, Sme2.5_00102.1_g00009.1, Sme2.5_30102.1_g00001.1, Sme2.5_07129.1_g00002.1, Sme2.5_00748.1_g00018.1, Sme2.5_02230.1_g00002.1, Sme2.5_06453.1_g00003.1, Sme2.5_01843.1_g00010.1, Sme2.5_15391.1_g00001.1, Sme2.5_02543.1_g00005.1, Sme2.5_03614.1_g00003.1, Sme2.5_14509.1_g00001.1, Sme2.5_01440.1_g00002.1, Sme2.5_05664.1_g00001.1, Sme2.5_14240.1_g00002.1, Sme2.5_00010.1_g00034.1, Sme2.5_02982.1_g00004.1, Sme2.5_07056.1_g00005.1, Sme2.5_01661.1_g00005.1,
Sme2.5_03459.1_g00001.1, Sme2.5_05021.1_g00002.1, Sme2.5_00577.1_g00011.1, Sme2.5_01267.1_g00006.1, Sme2.5_11014.1_g00002.1, Sme2.5_02610.1_g00001.1, Sme2.5_09361.1_g00001.1, Sme2.5_17844.1_g00001.1, Sme2.5_04416.1_g00001.1, Sme2.5_16440.1_g00001.1, Sme2.5_06240.1_g00004.1, Sme2.5_05991.1_g00001.1, Sme2.5_18375.1_g00001.1, Sme2.5_07623.1_g00003.1, Sme2.5_01017.1_g00007.1, Sme2.5_25676.1_g00001.1, Sme2.5_00279.1_g00013.1, Sme2.5_02191.1_g00002.1, Sme2.5_03873.1_g00003.1, Sme2.5_01053.1_g00011.1, Sme2.5_03370.1_g00001.1, Sme2.5_05964.1_g00004.1, Sme2.5_00550.1_g00014.1, Sme2.5_00449.1_g00002.1, Sme2.5_02551.1_g00007.1,
Sme2.5_00845.1_g00011.1, Sme2.5_00985.1_g00007.1, Sme2.5_02146.1_g00010.1, Sme2.5_01465.1_g00005.1, Sme2.5_00258.1_g00007.1, Sme2.5_05150.1_g00004.1, Sme2.5_03896.1_g00003.1, Sme2.5_08059.1_g00003.1, Sme2.5_03798.1_g00003.1, Sme2.5_12447.1_g00002.1, Sme2.5_02480.1_g00020.1, Sme2.5_01565.1_g00010.1, Sme2.5_07375.1_g00003.1, Sme2.5_03603.1_g00003.1, Sme2.5_03700.1_g00003.1, Sme2.5_02462.1_g00006.1, Sme2.5_04063.1_g00005.1, Sme2.5_05122.1_g00002.1, Sme2.5_06988.1_g00002.1, Sme2.5_03209.1_g00007.1, Sme2.5_13055.1_g00001.1, Sme2.5_02198.1_g00001.1, Sme2.5_01723.1_g00007.1, Sme2.5_21465.1_g00001.1, Sme2.5_00139.1_g00002.1,
Sme2.5_06864.1_g00001.1, Sme2.5_04882.1_g00001.1, Sme2.5_04380.1_g00013.1, Sme2.5_00783.1_g00009.1, Sme2.5_02221.1_g00011.1, Sme2.5_07040.1_g00003.1, Sme2.5_10667.1_g00002.1, Sme2.5_15670.1_g00003.1, Sme2.5_02757.1_g00003.1, Sme2.5_09248.1_g00002.1, Sme2.5_00316.1_g00016.1, Sme2.5_13630.1_g00002.1, Sme2.5_00379.1_g00011.1, Sme2.5_02609.1_g00006.1, Sme2.5_11790.1_g00003.1, Sme2.5_03858.1_g00001.1, Sme2.5_00022.1_g00022.1, Sme2.5_02198.1_g00006.1, Sme2.5_06064.1_g00001.1, Sme2.5_05196.1_g00001.1, Sme2.5_05952.1_g00002.1, Sme2.5_00624.1_g00006.1, Sme2.5_01030.1_g00004.1, Sme2.5_10815.1_g00002.1, Sme2.5_03439.1_g00002.1,
Sme2.5_20160.1_g00001.1, Sme2.5_03024.1_g00001.1, Sme2.5_02168.1_g00007.1, Sme2.5_00228.1_g00001.1, Sme2.5_17735.1_g00001.1, Sme2.5_00943.1_g00005.1, Sme2.5_03560.1_g00001.1, Sme2.5_00740.1_g00010.1, Sme2.5_01253.1_g00011.1, Sme2.5_05586.1_g00004.1, Sme2.5_07845.1_g00004.1, Sme2.5_07533.1_g00003.1, Sme2.5_20816.1_g00001.1, Sme2.5_18726.1_g00001.1, Sme2.5_04591.1_g00001.1, Sme2.5_06054.1_g00003.1, Sme2.5_00620.1_g00008.1, Sme2.5_06125.1_g00002.1, Sme2.5_00167.1_g00013.1, Sme2.5_15799.1_g00002.1, Sme2.5_02564.1_g00009.1, Sme2.5_00413.1_g00003.1, Sme2.5_05684.1_g00004.1, Sme2.5_14360.1_g00001.1, Sme2.5_03626.1_g00003.1,
Sme2.5_05864.1_g00007.1, Sme2.5_01284.1_g00001.1, Sme2.5_03193.1_g00003.1, Sme2.5_03048.1_g00010.1, Sme2.5_05774.1_g00003.1, Sme2.5_01545.1_g00010.1, Sme2.5_01058.1_g00012.1, Sme2.5_00449.1_g00011.1, Sme2.5_01980.1_g00007.1, Sme2.5_03823.1_g00005.1, Sme2.5_06337.1_g00003.1, Sme2.5_14142.1_g00001.1, Sme2.5_00528.1_g00004.1, Sme2.5_01956.1_g00009.1, Sme2.5_13864.1_g00002.1, Sme2.5_01491.1_g00003.1, Sme2.5_27082.1_g00001.1, Sme2.5_12804.1_g00003.1, Sme2.5_00658.1_g00001.1, Sme2.5_02103.1_g00010.1, Sme2.5_05369.1_g00003.1, Sme2.5_04559.1_g00008.1, Sme2.5_01551.1_g00003.1, Sme2.5_01512.1_g00013.1, Sme2.5_03632.1_g00001.1,
Sme2.5_05043.1_g00006.1, Sme2.5_00398.1_g00015.1, Sme2.5_06523.1_g00003.1, Sme2.5_04303.1_g00005.1, Sme2.5_03612.1_g00004.1, Sme2.5_00368.1_g00002.1, Sme2.5_01342.1_g00005.1, Sme2.5_12817.1_g00002.1, Sme2.5_12283.1_g00003.1, Sme2.5_04435.1_g00005.1, Sme2.5_08239.1_g00002.1, Sme2.5_00186.1_g00002.1, Sme2.5_18034.1_g00001.1, Sme2.5_15040.1_g00002.1, Sme2.5_15047.1_g00001.1, Sme2.5_00044.1_g00027.1, Sme2.5_13630.1_g00001.1, Sme2.5_03858.1_g00005.1, Sme2.5_10001.1_g00002.1, Sme2.5_03768.1_g00001.1, Sme2.5_01466.1_g00002.1, Sme2.5_06709.1_g00002.1, Sme2.5_00799.1_g00008.1, Sme2.5_07926.1_g00001.1, Sme2.5_04543.1_g00002.1,
Sme2.5_00122.1_g00016.1, Sme2.5_00762.1_g00008.1, Sme2.5_00167.1_g00014.1, Sme2.5_03550.1_g00002.1, Sme2.5_04228.1_g00011.1, Sme2.5_01199.1_g00007.1, Sme2.5_02233.1_g00002.1, Sme2.5_02352.1_g00005.1, Sme2.5_01454.1_g00002.1, Sme2.5_06688.1_g00004.1, Sme2.5_06698.1_g00003.1, Sme2.5_00382.1_g00002.1, Sme2.5_10730.1_g00001.1, Sme2.5_01140.1_g00008.1, Sme2.5_11015.1_g00003.1, Sme2.5_14443.1_g00001.1, Sme2.5_07056.1_g00003.1, Sme2.5_00632.1_g00004.1, Sme2.5_00529.1_g00015.1, Sme2.5_13677.1_g00001.1, Sme2.5_01897.1_g00001.1, Sme2.5_00268.1_g00021.1, Sme2.5_04477.1_g00002.1, Sme2.5_02730.1_g00005.1, Sme2.5_05163.1_g00004.1,
Sme2.5_00002.1_g00045.1, Sme2.5_00660.1_g00009.1, Sme2.5_00242.1_g00008.1, Sme2.5_06555.1_g00003.1, Sme2.5_09997.1_g00002.1, Sme2.5_09232.1_g00002.1, Sme2.5_01121.1_g00001.1, Sme2.5_03811.1_g00002.1, Sme2.5_06527.1_g00001.1, Sme2.5_00061.1_g00001.1, Sme2.5_00733.1_g00006.1, Sme2.5_00430.1_g00002.1, Sme2.5_03048.1_g00011.1, Sme2.5_00445.1_g00012.1, Sme2.5_01311.1_g00006.1, Sme2.5_00930.1_g00010.1, Sme2.5_01709.1_g00007.1, Sme2.5_09935.1_g00003.1, Sme2.5_10930.1_g00001.1, Sme2.5_06588.1_g00004.1, Sme2.5_24440.1_g00001.1, Sme2.5_04933.1_g00002.1, Sme2.5_04725.1_g00003.1, Sme2.5_03581.1_g00008.1, Sme2.5_02414.1_g00006.1,
Sme2.5_20697.1_g00001.1, Sme2.5_10700.1_g00001.1, Sme2.5_05243.1_g00003.1, Sme2.5_00745.1_g00009.1, Sme2.5_02295.1_g00005.1, Sme2.5_06189.1_g00003.1, Sme2.5_06949.1_g00001.1, Sme2.5_00884.1_g00002.1, Sme2.5_03552.1_g00002.1, Sme2.5_01477.1_g00002.1, Sme2.5_01548.1_g00002.1, Sme2.5_13214.1_g00002.1, Sme2.5_01768.1_g00001.1, Sme2.5_09072.1_g00001.1, Sme2.5_12341.1_g00001.1, Sme2.5_01288.1_g00003.1, Sme2.5_04386.1_g00004.1, Sme2.5_06851.1_g00003.1, Sme2.5_01674.1_g00004.1, Sme2.5_02338.1_g00004.1, Sme2.5_01762.1_g00006.1, Sme2.5_03939.1_g00002.1, Sme2.5_08071.1_g00001.1, Sme2.5_07313.1_g00006.1, Sme2.5_00916.1_g00002.1,
Sme2.5_00810.1_g00008.1, Sme2.5_00052.1_g00010.1, Sme2.5_06457.1_g00004.1, Sme2.5_01077.1_g00008.1, Sme2.5_00475.1_g00017.1, Sme2.5_01603.1_g00001.1, Sme2.5_02753.1_g00005.1, Sme2.5_06761.1_g00003.1, Sme2.5_07845.1_g00003.1, Sme2.5_02480.1_g00003.1, Sme2.5_01505.1_g00010.1, Sme2.5_04194.1_g00003.1, Sme2.5_00689.1_g00014.1, Sme2.5_01002.1_g00005.1, Sme2.5_01540.1_g00008.1, Sme2.5_00021.1_g00004.1, Sme2.5_00272.1_g00005.1, Sme2.5_03887.1_g00002.1, Sme2.5_05325.1_g00001.1, Sme2.5_00073.1_g00019.1, Sme2.5_02363.1_g00005.1, Sme2.5_02844.1_g00001.1, Sme2.5_00341.1_g00016.1, Sme2.5_04393.1_g00002.1, Sme2.5_03691.1_g00002.1,
Sme2.5_16771.1_g00001.1, Sme2.5_00051.1_g00019.1, Sme2.5_13441.1_g00002.1, Sme2.5_09817.1_g00002.1, Sme2.5_01822.1_g00002.1, Sme2.5_02502.1_g00002.1, Sme2.5_08518.1_g00003.1, Sme2.5_01809.1_g00007.1, Sme2.5_09103.1_g00006.1, Sme2.5_04810.1_g00003.1, Sme2.5_01834.1_g00006.1, Sme2.5_02976.1_g00006.1, Sme2.5_06354.1_g00001.1, Sme2.5_04691.1_g00003.1, Sme2.5_02012.1_g00006.1, Sme2.5_01311.1_g00005.1, Sme2.5_01573.1_g00012.1, Sme2.5_00401.1_g00011.1, Sme2.5_05143.1_g00002.1, Sme2.5_28714.1_g00002.1, Sme2.5_00603.1_g00023.1, Sme2.5_01190.1_g00013.1, Sme2.5_05379.1_g00003.1, Sme2.5_00510.1_g00003.1, Sme2.5_00770.1_g00003.1,
Sme2.5_03127.1_g00002.1, Sme2.5_16564.1_g00001.1, Sme2.5_11246.1_g00003.1, Sme2.5_00511.1_g00009.1, Sme2.5_09877.1_g00001.1, Sme2.5_06123.1_g00002.1, Sme2.5_00260.1_g00010.1, Sme2.5_04228.1_g00002.1, Sme2.5_04193.1_g00005.1, Sme2.5_00786.1_g00006.1, Sme2.5_12090.1_g00001.1, Sme2.5_00836.1_g00004.1, Sme2.5_00011.1_g00048.1, Sme2.5_06091.1_g00003.1, Sme2.5_02053.1_g00005.1, Sme2.5_00415.1_g00002.1, Sme2.5_00249.1_g00001.1, Sme2.5_00420.1_g00013.1, Sme2.5_01309.1_g00001.1, Sme2.5_02676.1_g00005.1, Sme2.5_14012.1_g00001.1, Sme2.5_00682.1_g00004.1, Sme2.5_02936.1_g00002.1, Sme2.5_13206.1_g00002.1, Sme2.5_01430.1_g00004.1,
Sme2.5_06462.1_g00004.1, Sme2.5_05484.1_g00003.1, Sme2.5_02067.1_g00001.1, Sme2.5_04316.1_g00004.1, Sme2.5_06390.1_g00002.1, Sme2.5_03648.1_g00001.1, Sme2.5_03045.1_g00003.1, Sme2.5_00268.1_g00026.1, Sme2.5_00332.1_g00001.1, Sme2.5_05453.1_g00004.1, Sme2.5_03881.1_g00002.1, Sme2.5_00260.1_g00005.1, Sme2.5_03640.1_g00008.1, Sme2.5_00053.1_g00002.1, Sme2.5_00160.1_g00002.1, Sme2.5_01332.1_g00008.1, Sme2.5_09639.1_g00002.1, Sme2.5_09443.1_g00002.1, Sme2.5_02282.1_g00014.1, Sme2.5_06786.1_g00001.1, Sme2.5_08350.1_g00002.1, Sme2.5_17469.1_g00002.1, Sme2.5_08052.1_g00004.1, Sme2.5_01941.1_g00004.1, Sme2.5_11530.1_g00003.1,
Sme2.5_05445.1_g00003.1, Sme2.5_26939.1_g00001.1, Sme2.5_01424.1_g00012.1, Sme2.5_12068.1_g00001.1, Sme2.5_11716.1_g00002.1, Sme2.5_03369.1_g00007.1, Sme2.5_04589.1_g00002.1, Sme2.5_07002.1_g00002.1, Sme2.5_02211.1_g00001.1, Sme2.5_00217.1_g00010.1, Sme2.5_02555.1_g00005.1, Sme2.5_14459.1_g00001.1, Sme2.5_06044.1_g00004.1, Sme2.5_07399.1_g00003.1, Sme2.5_01386.1_g00003.1, Sme2.5_03671.1_g00002.1, Sme2.5_06290.1_g00004.1, Sme2.5_01483.1_g00006.1, Sme2.5_05945.1_g00001.1, Sme2.5_06863.1_g00003.1, Sme2.5_02922.1_g00010.1, Sme2.5_06498.1_g00005.1, Sme2.5_00039.1_g00016.1, Sme2.5_11834.1_g00001.1, Sme2.5_00798.1_g00013.1,
Sme2.5_10338.1_g00001.1, Sme2.5_07017.1_g00005.1, Sme2.5_15188.1_g00001.1, Sme2.5_00281.1_g00011.1, Sme2.5_02537.1_g00004.1, Sme2.5_07509.1_g00001.1, Sme2.5_01821.1_g00005.1, Sme2.5_09951.1_g00001.1, Sme2.5_06695.1_g00003.1, Sme2.5_12475.1_g00001.1, Sme2.5_03042.1_g00007.1, Sme2.5_30808.1_g00001.1, Sme2.5_01485.1_g00007.1, Sme2.5_01050.1_g00007.1, Sme2.5_01859.1_g00001.1, Sme2.5_09165.1_g00002.1, Sme2.5_08731.1_g00003.1, Sme2.5_00217.1_g00011.1, Sme2.5_00450.1_g00013.1, Sme2.5_02308.1_g00001.1, Sme2.5_00187.1_g00009.1, Sme2.5_05082.1_g00004.1, Sme2.5_00792.1_g00003.1, Sme2.5_00022.1_g00023.1, Sme2.5_00348.1_g00003.1,
Sme2.5_02788.1_g00004.1, Sme2.5_08125.1_g00001.1, Sme2.5_00252.1_g00011.1, Sme2.5_03467.1_g00002.1, Sme2.5_01098.1_g00010.1, Sme2.5_00450.1_g00008.1, Sme2.5_04370.1_g00007.1, Sme2.5_01797.1_g00001.1, Sme2.5_08963.1_g00003.1, Sme2.5_02630.1_g00003.1, Sme2.5_15756.1_g00001.1, Sme2.5_25425.1_g00001.1, Sme2.5_05949.1_g00001.1, Sme2.5_01047.1_g00011.1, Sme2.5_00718.1_g00006.1, Sme2.5_12068.1_g00002.1, Sme2.5_18204.1_g00001.1, Sme2.5_03278.1_g00003.1, Sme2.5_10447.1_g00001.1, Sme2.5_24272.1_g00001.1, Sme2.5_02641.1_g00009.1, Sme2.5_09059.1_g00001.1, Sme2.5_11444.1_g00001.1, Sme2.5_00479.1_g00004.1, Sme2.5_10165.1_g00003.1,
Sme2.5_07672.1_g00001.1, Sme2.5_00427.1_g00009.1, Sme2.5_01344.1_g00003.1, Sme2.5_04029.1_g00002.1, Sme2.5_05155.1_g00002.1, Sme2.5_00232.1_g00012.1, Sme2.5_09464.1_g00002.1, Sme2.5_00149.1_g00002.1, Sme2.5_08486.1_g00005.1, Sme2.5_30175.1_g00001.1, Sme2.5_17109.1_g00001.1, Sme2.5_00298.1_g00005.1, Sme2.5_06138.1_g00003.1, Sme2.5_07845.1_g00005.1, Sme2.5_08402.1_g00003.1, Sme2.5_05842.1_g00001.1, Sme2.5_16069.1_g00001.1, Sme2.5_18784.1_g00001.1, Sme2.5_02502.1_g00001.1, Sme2.5_00235.1_g00004.1, Sme2.5_00204.1_g00019.1, Sme2.5_00665.1_g00012.1, Sme2.5_01089.1_g00003.1, Sme2.5_10403.1_g00001.1, Sme2.5_01573.1_g00013.1,
Sme2.5_05281.1_g00005.1, Sme2.5_00948.1_g00007.1, Sme2.5_02249.1_g00007.1, Sme2.5_15941.1_g00001.1, Sme2.5_01307.1_g00005.1, Sme2.5_01057.1_g00010.1, Sme2.5_14006.1_g00001.1, Sme2.5_07139.1_g00002.1, Sme2.5_00259.1_g00005.1, Sme2.5_08620.1_g00002.1, Sme2.5_00641.1_g00009.1, Sme2.5_07930.1_g00003.1, Sme2.5_01876.1_g00005.1, Sme2.5_10213.1_g00001.1, Sme2.5_00092.1_g00004.1, Sme2.5_01391.1_g00001.1, Sme2.5_00228.1_g00016.1, Sme2.5_01556.1_g00007.1, Sme2.5_03370.1_g00002.1, Sme2.5_00119.1_g00008.1, Sme2.5_00362.1_g00012.1, Sme2.5_05820.1_g00004.1, Sme2.5_05871.1_g00003.1, Sme2.5_10311.1_g00003.1, Sme2.5_12872.1_g00001.1,
Sme2.5_08637.1_g00003.1, Sme2.5_00741.1_g00008.1, Sme2.5_02226.1_g00003.1, Sme2.5_04110.1_g00012.1, Sme2.5_02369.1_g00004.1, Sme2.5_02400.1_g00006.1, Sme2.5_01073.1_g00008.1, Sme2.5_04052.1_g00005.1, Sme2.5_04723.1_g00005.1, Sme2.5_19275.1_g00002.1, Sme2.5_08614.1_g00005.1, Sme2.5_20858.1_g00002.1, Sme2.5_10069.1_g00003.1, Sme2.5_07020.1_g00002.1, Sme2.5_04581.1_g00006.1, Sme2.5_09381.1_g00001.1, Sme2.5_07222.1_g00001.1, Sme2.5_00102.1_g00014.1, Sme2.5_14974.1_g00001.1, Sme2.5_06267.1_g00003.1, Sme2.5_00831.1_g00010.1, Sme2.5_00528.1_g00020.1, Sme2.5_03874.1_g00002.1, Sme2.5_04799.1_g00004.1, Sme2.5_01774.1_g00006.1,
Sme2.5_00418.1_g00001.1, Sme2.5_05048.1_g00002.1, Sme2.5_01649.1_g00001.1, Sme2.5_05940.1_g00001.1, Sme2.5_10832.1_g00002.1, Sme2.5_03644.1_g00006.1, Sme2.5_02479.1_g00002.1, Sme2.5_05155.1_g00003.1, Sme2.5_03412.1_g00006.1, Sme2.5_05688.1_g00001.1, Sme2.5_04122.1_g00005.1, Sme2.5_03616.1_g00003.1, Sme2.5_07115.1_g00001.1, Sme2.5_05234.1_g00005.1, Sme2.5_09429.1_g00001.1, Sme2.5_05812.1_g00003.1, Sme2.5_08757.1_g00001.1, Sme2.5_04532.1_g00003.1, Sme2.5_03470.1_g00006.1, Sme2.5_19408.1_g00001.1, Sme2.5_00876.1_g00010.1, Sme2.5_11970.1_g00003.1, Sme2.5_00098.1_g00004.1, Sme2.5_16616.1_g00001.1, Sme2.5_06573.1_g00002.1,
Sme2.5_09615.1_g00002.1, Sme2.5_08489.1_g00003.1, Sme2.5_05511.1_g00003.1, Sme2.5_01627.1_g00001.1, Sme2.5_09860.1_g00001.1, Sme2.5_01978.1_g00010.1, Sme2.5_03354.1_g00002.1, Sme2.5_01029.1_g00005.1, Sme2.5_04039.1_g00005.1, Sme2.5_02642.1_g00006.1, Sme2.5_03277.1_g00006.1, Sme2.5_01473.1_g00004.1, Sme2.5_08765.1_g00005.1, Sme2.5_00823.1_g00021.1, Sme2.5_05653.1_g00002.1, Sme2.5_01824.1_g00008.1, Sme2.5_01129.1_g00003.1, Sme2.5_04223.1_g00004.1, Sme2.5_01899.1_g00007.1, Sme2.5_11557.1_g00002.1, Sme2.5_00008.1_g00013.1, Sme2.5_00398.1_g00025.1, Sme2.5_09901.1_g00002.1, Sme2.5_11550.1_g00002.1, Sme2.5_01566.1_g00006.1,
Sme2.5_00049.1_g00023.1, Sme2.5_03615.1_g00003.1, Sme2.5_00102.1_g00016.1, Sme2.5_02456.1_g00006.1, Sme2.5_20345.1_g00001.1, Sme2.5_01145.1_g00003.1, Sme2.5_00909.1_g00011.1, Sme2.5_07135.1_g00001.1, Sme2.5_04730.1_g00003.1, Sme2.5_08099.1_g00002.1, Sme2.5_00527.1_g00008.1, Sme2.5_06075.1_g00009.1, Sme2.5_11459.1_g00001.1, Sme2.5_11713.1_g00001.1, Sme2.5_09959.1_g00001.1, Sme2.5_01126.1_g00007.1, Sme2.5_05736.1_g00003.1, Sme2.5_00111.1_g00011.1, Sme2.5_12595.1_g00001.1, Sme2.5_07452.1_g00003.1, Sme2.5_22456.1_g00001.1, Sme2.5_01907.1_g00016.1, Sme2.5_00298.1_g00011.1, Sme2.5_08983.1_g00005.1, Sme2.5_14860.1_g00001.1,
Sme2.5_12183.1_g00002.1, Sme2.5_00002.1_g00042.1, Sme2.5_01270.1_g00003.1, Sme2.5_11602.1_g00002.1, Sme2.5_13600.1_g00002.1, Sme2.5_05374.1_g00003.1, Sme2.5_01592.1_g00008.1, Sme2.5_00127.1_g00025.1, Sme2.5_13238.1_g00001.1, Sme2.5_01418.1_g00005.1, Sme2.5_06831.1_g00002.1, Sme2.5_24004.1_g00001.1, Sme2.5_05685.1_g00008.1, Sme2.5_02231.1_g00006.1, Sme2.5_01701.1_g00003.1, Sme2.5_03269.1_g00001.1, Sme2.5_03331.1_g00001.1, Sme2.5_00550.1_g00024.1, Sme2.5_04322.1_g00004.1, Sme2.5_01152.1_g00005.1, Sme2.5_01080.1_g00007.1, Sme2.5_08394.1_g00002.1, Sme2.5_00785.1_g00005.1, Sme2.5_05532.1_g00005.1, Sme2.5_01870.1_g00002.1

Regulon: Sme2.5_00417.1_g00016.1 targets
